Organism: Carica papaya
Source: MapMan bin assignment (PLAZA 5.0)

Genes assigned to this bin (1):
- Cpa.g.sc17.69

MapMan bin: DNA damage response > nucleotide excision repair (NER) > global genome nucleotide excision repair (GG-NER) > UV-damaged DNA-binding protein (UV-DDB) heterodimer > ubiquitination complex adapter component DDB1
Identifier: 14.6.1.3.1
Parent bin: DNA damage response > nucleotide excision repair (NER) > global genome nucleotide excision repair (GG-NER) > UV-damaged DNA-binding protein (UV-DDB) heterodimer
